(R)-pantothenate biosynthesis in Bradyrhizobium jicamae

Class: Cofactor biosynthesis. Proteins placed by automatic annotation (unreviewed entries).

Sub-pathway: (R)-pantoate from 3-methyl-2-oxobutanoate
Step 1 of 2: 3-methyl-2-oxobutanoate hydroxymethyltransferase (EC 2.1.2.11). Genes: panB (CQ12_27535, A0A0R3LIJ6)
  (6R)-5,10-methylene-5,6,7,8-tetrahydrofolate + 3-methyl-2-oxobutanoate + H2O = 2-dehydropantoate + (6S)-5,6,7,8-tetrahydrofolate [RHEA:11824]
Step 2 of 2: 2-dehydropantoate 2-reductase (EC 1.1.1.169). Genes: CQ12_03245 (A0A0R3KRT5), CQ12_37330 (A0A0R3L8L6), CQ12_02875 (A0A0R3LE27), CQ12_23230 (A0A0R3LVT7), CQ12_33220 (A0A0R3MB81)
  (R)-pantoate + NADP(+) = 2-dehydropantoate + NADPH + H(+) [RHEA:16233]

Sub-pathway: beta-alanine from L-aspartate
Step 1 of 1: aspartate 1-decarboxylase (EC 4.1.1.11). Genes: panD (CQ12_34310, A0A0R3LFJ8)
  L-aspartate + H(+) = beta-alanine + CO2 [RHEA:19497]

Sub-pathway: (R)-pantothenate from (R)-pantoate and beta-alanine
Step 1 of 1: pantoate--beta-alanine ligase (AMP-forming) (EC 6.3.2.1). Genes: panC (CQ12_26705, A0A0R3KJ75)
  (R)-pantoate + beta-alanine + ATP = (R)-pantothenate + AMP + diphosphate + H(+) [RHEA:10912]
